L-idonate degradation

Organism: Oryza sativa japonica Nipponbare
Source: RiceCyc 3.0 (computationally predicted pathway/genome database)

Identifier: IDNCAT-PWY
Synonyms: L-idonic acid catabolism; L-idonate catabolism
Pathway class: Sugar acids
Expected taxonomic range: Bacteria
Evidence: computational

Reactions in order:
1. NAD(P)+ + L-idonate => 5-ketogluconate + NAD(P)H (EC 1.1.1.264; 1.1.1.264-RXN)
   no enzyme is linked to this step in the database
2. 5-ketogluconate + NAD(P)H => NAD(P)+ + gluconate (EC 1.1.1.69; GLUCONATE-5-DEHYDROGENASE-RXN)
   no enzyme is linked to this step in the database
3. ATP + gluconate => 6-phospho-D-gluconate + ADP (EC 2.7.1.12; GLUCONOKIN-RXN)
   enzyme: gluconokinase, encoded by LOC_Os06g02430.1 (LOC_OS06G02430.1)

Genes (1): LOC_Os06g02430.1
